A KEGG organism pathway
Organism: Seriola dumerili (greater amberjack) (Eukaryotes > Animals > Fishes > other Teleostei)
Genes are placed on KEGG's reference pathway by orthology. The organism may not use every step.

## Genes
pikfyve (111218477): 1-phosphatidylinositol 3-phosphate 5-kinase [K00921; EC 2.7.1.150]
lipf (111220311): lysosomal acid lipase/cholesteryl ester hydrolase [K01052; EC 3.1.1.13]
111222602: lysosomal thioesterase PPT2-A-like [K01074; EC 3.1.2.22]
ppt1 (111223008): palmitoyl-protein thioesterase 1 [K01074; EC 3.1.2.22]
ppt2b (111223511): lysosomal thioesterase PPT2 [K01074; EC 3.1.2.22]
nagpa (111234134): N-acetylglucosamine-1-phosphodiester alpha-N-acetylglucosaminidase [K01125; EC 3.1.4.45]
galns (111238375): N-acetylgalactosamine-6-sulfatase isoform X1 [K01132; EC 3.1.6.4]
arsa (111228594): arylsulfatase A [K01134; EC 3.1.6.8]
arsb (111239020): arylsulfatase B isoform X1 [K01135; EC 3.1.6.12]
ids (111226708): iduronate 2-sulfatase [K01136; EC 3.1.6.13]
gnsa (111224796): N-acetylglucosamine-6-sulfatase [K01137; EC 3.1.6.14]
gnsb (111239659): N-acetylglucosamine-6-sulfatase-like [K01137; EC 3.1.6.14]
111216346: deoxyribonuclease-2-alpha-like [K01158; EC 3.1.22.1]
dnase2 (111222576): deoxyribonuclease-2-alpha isoform X1 [K01158; EC 3.1.22.1]
111240356: deoxyribonuclease-2-beta-like [K01158; EC 3.1.22.1]
neu1 (111223528): sialidase-1 [K01186; EC 3.2.1.18]
gla (111232679): alpha-galactosidase A [K01189; EC 3.2.1.22]
manba (111226042): beta-mannosidase [K01192; EC 3.2.1.25]
gusb (111222159): beta-glucuronidase [K01195; EC 3.2.1.31]
hyal2a (111222871): hyaluronidase-2 [K01197; EC 3.2.1.35]
hyal1 (111222903): hyaluronidase-1-like [K01197; EC 3.2.1.35]
hyal2b (111222919): hyaluronidase-2-like [K01197; EC 3.2.1.35]
111224583: hyaluronidase PH-20-like [K01197; EC 3.2.1.35]
hyal3 (111230722): hyaluronidase-3-like [K01197; EC 3.2.1.35]
si:dkey-72l14.3 (111230732): hyaluronidase-1-like [K01197; EC 3.2.1.35]
hyal4 (111235955): hyaluronidase-4-like [K01197; EC 3.2.1.35]
hyal6 (111235956): hyaluronidase-like [K01197; EC 3.2.1.35]
111235987: hyaluronidase-5-like [K01197; EC 3.2.1.35]
111236009: hyaluronidase-5-like [K01197; EC 3.2.1.35]
gba1 (111229964): glucosylceramidase [K01201; EC 3.2.1.45]
galcb (111225520): galactocerebrosidase isoform X1 [K01202; EC 3.2.1.46]
111227730: alpha-N-acetylgalactosaminidase-like isoform X1 [K01204; EC 3.2.1.49]
111239406: alpha-N-acetylgalactosaminidase-like [K01204; EC 3.2.1.49]
naglu (111237094): alpha-N-acetylglucosaminidase [K01205; EC 3.2.1.50]
111223057: tissue alpha-L-fucosidase-like [K01206; EC 3.2.1.51]
fuca1 (111223058): tissue alpha-L-fucosidase [K01206; EC 3.2.1.51]
fuca2 (111225900): plasma alpha-L-fucosidase [K01206; EC 3.2.1.51]
idua (111228761): alpha-L-iduronidase isoform X1 [K01217; EC 3.2.1.76]
ctsc (111224142): dipeptidyl peptidase 1 [K01275; EC 3.4.14.1]
tpp1 (111225389): tripeptidyl-peptidase 1 [K01279; EC 3.4.14.9]
ctsba (111219327): cathepsin B-like [K01363; EC 3.4.22.1]
ctsbb (111239355): cathepsin B-like [K01363; EC 3.4.22.1]
ctsl.1 (111225856): uncharacterized protein LOC111225856 [K01365; EC 3.4.22.15]
cts12 (111226333): cathepsin L1-like [K01365; EC 3.4.22.15]
ctsla (111227987): cathepsin L1 [K01365; EC 3.4.22.15]
111220923: pro-cathepsin H-like [K01366; EC 3.4.22.16]
ctsh (111228545): pro-cathepsin H-like [K01366; EC 3.4.22.16]
ctss2.1 (111222413): cathepsin S-like [K01368; EC 3.4.22.27]
111222981: cathepsin S-like [K01368; EC 3.4.22.27]
lgmn (111236086): legumain [K01369; EC 3.4.22.34]
ctsk (111222414): cathepsin K-like [K01371; EC 3.4.22.38]
111234098: cathepsin L1-like [K01371; EC 3.4.22.38]
ctsf (111226593): cathepsin L-like [K01373; EC 3.4.22.41]
ctso (111232371): cathepsin O [K01374; EC 3.4.22.42]
ctsd (111223324): cathepsin D [K01379; EC 3.4.23.5]
napsa (111230367): cathepsin D-like [K01379; EC 3.4.23.5]
nots (111224749): cathepsin E-like [K01382; EC 3.4.23.34]
aga (111232490): N(4)-(beta-N-acetylglucosaminyl)-L-asparaginase [K01444; EC 3.5.1.26]
sgsh (111229298): N-sulphoglucosamine sulphohydrolase [K01565; EC 3.10.1.1]
atp6v1h (111231028): V-type H+-transporting ATPase subunit H [K02144]
atp6v1ab (111221014): V-type proton ATPase catalytic subunit A [K02145; EC 7.1.2.2]
111234447: V-type proton ATPase catalytic subunit A-like [K02145; EC 7.1.2.2]
111225012: V-type proton ATPase subunit d 1 [K02146]
atp6v1b2b (111224276): V-type proton ATPase subunit B, brain isoform-like [K02147]
atp6v1c1b (111223533): V-type H+-transporting ATPase subunit C [K02148]
atp6v1c2 (111226086): V-type H+-transporting ATPase subunit C [K02148]
atp6v1c1a (111227771): V-type H+-transporting ATPase subunit C [K02148]
atp6v1d (111235667): V-type H+-transporting ATPase subunit D [K02149]
atp6v1e1a (111225219): V-type proton ATPase subunit E 1-like [K02150]
atp6v1f (111238873): V-type H+-transporting ATPase subunit F [K02151]
atp6v1g1 (111238817): V-type H+-transporting ATPase subunit G [K02152]
atp6v0e2 (111235853): V-type proton ATPase subunit e 2-like [K02153]
atp6v0a1a (111217550): V-type H+-transporting ATPase subunit a [K02154]
111226456: V-type H+-transporting ATPase subunit a [K02154]
atp6v0a2b (111227899): V-type H+-transporting ATPase subunit a [K02154]
atp6v0a2a (111234158): V-type H+-transporting ATPase subunit a [K02154]
atp6v0a1b (111237072): V-type H+-transporting ATPase subunit a [K02154]
atp6v0cb (111220125): V-type proton ATPase 16 kDa proteolipid subunit [K02155]
atp6v0b (111231159): V-type H+-transporting ATPase 21kDa proteolipid subunit [K03661]
lamtor3 (111225558): ragulator complex protein LAMTOR3 [K04370]
clta (111229251): clathrin light chain A [K04644]
cltb (111226748): clathrin light chain B [K04645]
cltca (111222255): clathrin heavy chain [K04646]
111222565: clathrin heavy chain [K04646]
cltcl1 (111236469): clathrin heavy chain [K04646]
mcoln1a (111236353): mucolipin-1-like [K04992]
mcoln2 (111231626): mucolipin 2 [K04993]
clcn7 (111230297): H(+)\/Cl(-) exchange transporter 7 isoform X1 [K05016]
tlr3 (111216665): toll-like receptor 3 isoform X1 [K05401]
abca2 (111227521): ATP-binding cassette sub-family A member 2 [K05642]
abca5 (111219561): ATP-binding cassette sub-family A member 5-like isoform X1 [K05648]
abcb9 (111227495): ATP-binding cassette sub-family B member 9 [K05656]
pla2g15 (111222488): group XV phospholipase A2-like [K06129; EC 3.1.1.5]
111220339: CD63 antigen-like [K06497]
cd63 (111234895): CD63 antigen [K06497]
cd68 (111223596): macrosialin [K06501]
lamp1b (111218880): lysosome-associated membrane glycoprotein 1-like [K06528]
lamp2 (111232692): lysosome-associated membrane glycoprotein 2 isoform X1 [K06528]
lamp1a (111238358): lysosome-associated membrane glycoprotein 1 [K06528]
cd164 (111238895): sialomucin core protein 24 [K06546]
lamp3 (111238699): lysosome-associated membrane glycoprotein 3 [K06562]
igf2r (111236260): cation-independent mannose-6-phosphate receptor [K06564]
mtor (111227586): serine/threonine-protein kinase mTOR isoform X1 [K07203; EC 2.7.11.1]
rptor (111217934): regulatory-associated protein of mTOR [K07204]
si:dkey-13a21.4 (111221504): ras-related protein rab7-like [K07897; EC 3.6.5.2]
rab7a (111221645): ras-related protein rab7-like [K07897; EC 3.6.5.2]
111221715: ras-related protein rab7 isoform X1 [K07897; EC 3.6.5.2]
arl8bb (111221898): ADP-ribosylation factor-like protein 8B [K07955]
arl8ba (111222910): ADP-ribosylation factor-like protein 8B-A [K07955]
111235417: ADP-ribosylation factor-like protein 8A [K07955]
slc2a6 (111230231): solute carrier family 2, facilitated glucose transporter member 6-like [K08144]
gnptab (111225004): N-acetylglucosamine-1-phosphotransferase subunits alpha/beta isoform X1 [K08239; EC 2.7.8.17]
bloc1s4 (111223295): biogenesis of lysosome-related organelles complex 1 subunit 4 [K08366]
stx17 (111236920): syntaxin-17 [K08491]
snap29 (111236493): synaptosomal-associated protein 29 [K08509]
111228410: vesicle-associated membrane protein 8 [K08512]
111228418: vesicle-associated membrane protein 8 [K08512]
si:ch73-234b20.5 (111239031): vesicle-associated membrane protein 8 [K08512]
vamp7 (111226630): vesicle-associated membrane protein 7 [K08515]
ctsz (111221495): cathepsin Z [K08568; EC 3.4.18.1]
111231108: cathepsin Z-like [K08568; EC 3.4.18.1]
111232597: cathepsin Z-like [K08568; EC 3.4.18.1]
tfe3b (111221707): transcription factor E3-like [K09105]
tfe3a (111235414): transcription factor E3-like [K09105]
mitfa (111221523): microphthalmia-associated transcription factor-like [K09455]
111238175: microphthalmia-associated transcription factor-like isoform X1 [K09455]
gnptg (111220413): N-acetylglucosamine-1-phosphotransferase subunit gamma [K10087]
m6pr (111230088): cation-dependent mannose-6-phosphate receptor [K10089]
111218814: toll-like receptor 8 [K10170]
si:dkey-192p21.6 (111220771): heparan-alpha-glucosaminide N-acetyltransferase-like [K10532; EC 2.3.1.78]
hgsnat (111231551): heparan-alpha-glucosaminide N-acetyltransferase isoform X1 [K10532; EC 2.3.1.78]
telo2 (111220002): telomere length regulation protein TEL2 homolog [K11137]
111218989: AP-2 complex subunit alpha [K11824]
ap2a1 (111227939): AP-2 complex subunit alpha [K11824]
ap2b1 (111234269): AP-2 complex subunit beta-1 [K11825]
111228816: AP-2 complex subunit mu-1 [K11826]
ap2s1 (111238898): AP-2 complex subunit sigma-1 [K11827]
si:ch1073-513e17.1 (111220822): sialin-like [K12301]
slc17a5 (111227474): sialin [K12301]
entpd4 (111227880): ectonucleoside triphosphate diphosphohydrolase 4-like isoform X1 [K12305; EC 3.6.1.6]
mfsd8l1 (111226897): uncharacterized protein LOC111226897 [K12307]
mfsd8l2 (111229069): major facilitator superfamily domain-containing protein 8-like [K12307]
mfsd8 (111239079): major facilitator superfamily domain-containing protein 8 isoform X1 [K12307]
glb1 (111236624): beta-galactosidase [K12309; EC 3.2.1.23]
ctbs (111216617): di-N-acetylchitobiase [K12310; EC 3.2.1.-]
man2b1 (111235904): lysosomal alpha-mannosidase [K12311; EC 3.2.1.24]
gaa2 (111216602): lysosomal alpha-glucosidase-like isoform X1 [K12316; EC 3.2.1.20]
gaa (111227137): lysosomal alpha-glucosidase [K12316; EC 3.2.1.20]
asah1b (111216721): acid ceramidase [K12348; EC 3.5.1.23]
smpd1 (111234335): sphingomyelin phosphodiesterase [K12350; EC 3.1.4.12]
cln6a (111223281): ceroid-lipofuscinosis neuronal protein 6 [K12359]
111231889: ceroid-lipofuscinosis neuronal protein 6 [K12359]
cln8 (111226219): ceroid-lipofuscinosis neuronal protein 8 [K12360]
hexa (111228623): beta-hexosaminidase subunit alpha [K12373; EC 3.2.1.52]
hexb (111239397): beta-hexosaminidase subunit beta isoform X1 [K12373; EC 3.2.1.52]
arsg (111219549): arylsulfatase G [K12381; EC 3.1.6.-]
sftpbb (111230812): prosaposin-like [K12382]
gm2a (111235920): ganglioside GM2 activator [K12383]
scarb2c (111234239): lysosome membrane protein 2-like [K12384]
npc1 (111231001): Niemann-Pick C1 protein isoform X1 [K12385]
ctns (111231956): cystinosin [K12386]
laptm4a (111216469): lysosomal-associated transmembrane protein [K12387]
laptm4b (111223354): lysosomal-associated transmembrane protein [K12387]
laptm4b (111227801): lysosomal-associated transmembrane protein [K12387]
cln3 (111217622): battenin [K12389]
cln5 (111218128): ceroid-lipofuscinosis neuronal protein 5 [K12390]
ap1g1 (111217838): AP-1 complex subunit gamma-1 [K12391]
ap1g2 (111223796): AP-1 complex subunit gamma-1 [K12391]
ap1b1 (111229076): AP-1 complex subunit beta-1 [K12392]
ap1s3a (111232824): AP-1 complex subunit sigma-3 [K12395]
ap3d1 (111232122): AP-3 complex subunit delta [K12396]
ap3b2 (111229547): AP-3 complex subunit beta [K12397]
ap3b1a (111239043): AP-3 complex subunit beta [K12397]
ap3s2 (111217598): AP-3 complex subunit sigma [K12399]
ap3s1 (111236480): AP-3 complex subunit sigma [K12399]
ap4e1 (111229561): AP-4 complex subunit epsilon-1 [K12400]
ap4b1 (111236977): AP-4 complex subunit beta-1 [K12401]
ap4m1 (111221374): AP-4 complex subunit mu-1 [K12402]
ap4s1 (111236122): AP-4 complex subunit sigma-1 [K12403]
si:ch211-122f10.4 (111217614): lysosomal protective protein-like [K13289; EC 3.4.16.5]
ctsa (111219402): lysosomal protective protein [K13289; EC 3.4.16.5]
npc2 (111225291): epididymal secretory protein E1 [K13443]
sumf1 (111221797): sulfatase-modifying factor 1 isoform X1 [K13444; EC 1.8.3.7]
tpcn2 (111220931): two pore calcium channel protein 2 [K14077]
slc36a1 (111232491): proton-coupled amino acid transporter 1-like isoform X1 [K14209]
acp5a (111229338): tartrate-resistant acid phosphatase type 5 [K14379; EC 3.1.3.2]
acp5b (111237621): tartrate-resistant acid phosphatase type 5-like [K14379; EC 3.1.3.2]
acp2 (111222700): lysosomal acid phosphatase [K14410; EC 3.1.3.2]
slc15a4 (111230809): solute carrier family 15 member 4 [K14638]
slc38a9 (111221254): sodium-coupled neutral amino acid transporter 9 [K14995]
slc29a3 (111220547): equilibrative nucleoside transporter 3 [K15014]
slc29a2 (111226895): equilibrative nucleoside transporter 2 [K15014]
111232950: equilibrative nucleoside transporter 2-like [K15014]
111235216: equilibrative nucleoside transporter 1-like [K15014]
111237570: equilibrative nucleoside transporter 1-like isoform X1 [K15014]
tfeb (111221652): transcription factor EB-like isoform X1 [K15590]
akt1s1 (111217583): proline-rich AKT1 substrate 1 [K16184]
rraga (111234619): Ras-related GTP-binding protein A/B [K16185]
111223137: Ras-related GTP-binding protein C/D [K16186]
rragd (111226203): Ras-related GTP-binding protein C/D [K16186]
rragca (111235821): ras-related GTP-binding protein C [K16186]
lamtor5 (111219106): ragulator complex protein LAMTOR5 [K16344]
bloc1s2 (111226371): biogenesis of lysosome-related organelles complex 1 subunit 2 [K16750]
tpcn1 (111226726): two pore calcium channel protein 1 [K16896]
vps26a (111221200): vacuolar protein sorting-associated protein 26A/B [K18466]
vps26bl (111222195): vacuolar protein sorting-associated protein 26A/B [K18466]
vps26b (111239345): vacuolar protein sorting-associated protein 26A/B [K18466]
vps29 (111226137): vacuolar protein sorting-associated protein 29 [K18467]
vps35 (111220386): vacuolar protein sorting-associated protein 35 [K18468]
ap5b1 (111221858): AP-5 complex subunit beta-1 [K19022]
ap5m1 (111225306): AP-5 complex subunit mu-1 [K19023]
ap5s1 (111225640): AP-5 complex subunit sigma-1 [K19024]
ap5z1 (111230322): AP-5 complex subunit zeta-1 isoform X1 [K19025]
spg11 (111235977): LOW QUALITY PROTEIN: spatacsin [K19026]
zfyve26 (111237109): LOW QUALITY PROTEIN: zinc finger FYVE domain-containing protein 26 [K19027]
si:dkeyp-75b4.8 (111216627): lipopolysaccharide-induced tumor necrosis factor-alpha factor [K19363]
111227158: cell death-inducing p53-target protein 1 homolog [K19363]
vps13c (111225669): vacuolar protein sorting-associated protein 13A/C [K19525]
vps13a (111230823): vacuolar protein sorting-associated protein 13A/C [K19525]
snapin (111230600): SNARE-associated protein Snapin [K20002]
vps11 (111222366): vacuolar protein sorting-associated protein 11 homolog [K20179]
vps16 (111235574): vacuolar protein sorting-associated protein 16 homolog [K20180]
vps18 (111216444): vacuolar protein sorting-associated protein 18 homolog [K20181]
vps33a (111228751): vacuolar protein sorting-associated protein 33A [K20182]
vps39 (111226074): vam6/Vps39-like protein isoform X1 [K20183]
vps41 (111237842): vacuolar protein sorting-associated protein 41 homolog [K20184]
bloc1s1 (111233586): biogenesis of lysosome-related organelles complex 1 subunit 1 [K20185]
bloc1s5 (111237219): biogenesis of lysosome-related organelles complex 1 subunit 5 [K20187]
bloc1s6 (111238641): biogenesis of lysosome-related organelles complex 1 subunit 6 [K20188]
dtnbp1b (111223050): dysbindin [K20189]
111226076: dysbindin [K20189]
lamtor1 (111224131): ragulator complex protein LAMTOR1 [K20397]
lamtor2 (111222619): ragulator complex protein LAMTOR2 [K20398]
lamtor4 (111238874): ragulator complex protein LAMTOR4 [K20399]
si:dkeyp-97e7.9 (111221882): DEP domain-containing mTOR-interacting protein [K20402]
deptor (111227677): DEP domain-containing mTOR-interacting protein isoform X1 [K20402]
tti1 (111230686): TELO2-interacting protein 1 homolog [K20403]
osbpl5 (111228522): oxysterol-binding protein-related protein 5 isoform X1 [K20464]
kxd1 (111228494): KxDL motif-containing protein 1 [K20818]
borcs5 (111229865): BLOC-1 related complex subunit 5 [K20819]
borcs6 (111230749): BLOC-1 related complex subunit 6 [K20820]
borcs8 (111231947): BLOC-1 related complex subunit 8 [K20822]
111221486: natural resistance-associated macrophage protein 2-like isoform X1 [K21398]
111234955: natural resistance-associated macrophage protein 2-like isoform X1 [K21398]
fig4a (111216408): phosphatidylinositol 3,5-bisphosphate 5-phosphatase [K22913; EC 3.1.3.-]
plekhm1 (111220282): pleckstrin homology domain-containing family M member 1 isoform X1 [K23282]
ostm1 (111240102): osteopetrosis-associated transmembrane protein 1 (chloride channel 7 beta subunit) [K23863]
dmxl2 (111223383): rabconnectin-3a [K24155]
dmxl1 (111230867): rabconnectin-3a [K24155]
rogdi (111236269): protein rogdi [K24628]
wdr7 (111221122): rabconnectin-3b [K24738]
tmem175 (111228019): endosomal\/lysomomal potassium channel TMEM175 isoform X1 [K24915]
lyset (111231739): lysosomal enzyme trafficking factor [K26747]
gpr155a (111218199): integral membrane protein GPR155 [K28455]
gpr155b (111227472): integral membrane protein GPR155-like [K28455]

The pathway described above: Lysosome - Seriola dumerili (greater amberjack)
KEGG pathway sdu04142
Class: Cellular Processes > Transport and catabolism
